Organism: Marininema halotolerans. Proteins placed by automatic annotation (unreviewed entries).

Member: phosphatidylglycerol--prolipoprotein diacylglyceryl transferase (EC 2.5.1.145). Genes: lgt (SAMN05444972_101222, A0A1I6NXV8)
  L-cysteinyl-[prolipoprotein] + a 1,2-diacyl-sn-glycero-3-phospho-(1'-sn-glycerol) = an S-1,2-diacyl-sn-glyceryl-L-cysteinyl-[prolipoprotein] + sn-glycerol 1-phosphate + H(+) [RHEA:56712]

Pathway: lipoprotein biosynthesis (diacylglyceryl transfer) (protein modification) in Marininema halotolerans.
